# LOC104968501
Organism: Bos taurus

Receptors in cell-cell communication lists:
1. LOC104968501: listed by ConnectomeDB2025; inferred from the human pair; PMID 35253643